# Cellular respiration > oxidative phosphorylation > ATP synthase complex > membrane MF0 subcomplex > subunit d

Organism: Fragaria vesca
Source: MapMan bin assignment (PLAZA 5.0)

Genes assigned to this bin (1):
- FvH4_7g20110

Identifier: 2.4.6.1.4
Parent bin: Cellular respiration > oxidative phosphorylation > ATP synthase complex > membrane MF0 subcomplex
